One subsystem of 1433516.3 (emmamglass/ProbioticsAndWomensHealth), a genome-scale metabolic model of Streptococcus chosunensis: 3 reactions and 3 genes.
The model file names no subsystems; reactions are grouped by the subsystem or pathway that their identifiers have in BiGG, VMH, KEGG or MetaCyc, so a group may be only a fragment of its pathway.
Identifiers like gba:J421_3198 are KEGG genes, often of other species, which seem to stand in for this genome's matching genes.

reaction | equation | compartment | EC | gene rule | PMID
Udp-2,3-Diacylglucosamine Pyrophosphatase | H2O + UDP-2,3-bis(3-hydroxytetradecanoyl)glucosamine => 2 H+ + UMP + Lipid X | cytosol | 3.6.1.54 | gba:J421_3198 | -
Udp-2,3-Bis(3-Hydroxytetradecanoyl)Glucosamine:2,3-Bis-(3-Hydroxytetradecanoyl)-Alpha-D-Glucosaminyl-1-Phosphate 2,3-Bis(3-Hydroxytetradecanoyl)-Glucosaminyltransferase | UDP-2,3-bis(3-hydroxytetradecanoyl)glucosamine + Lipid X <=> Lipid A disaccharide + UDP | cytosol | 2.4.1.182 | bacc:BRDCF_p905 | -
CTP:3-deoxy-D-manno-octulosonate cytidylyltransferase | KDO + CTP => CMP-KDO + PPi + H+ | cytosol | 2.7.7.38 | lyj:FKV23_08795 | -

Genes: bacc:BRDCF_p905, gba:J421_3198, lyj:FKV23_08795

Subsystem: Lipopolysaccharide biosynthesis